Organism: endosymbiont of Bathymodiolus septemdierum str. Myojin knoll. Proteins placed by automatic annotation (unreviewed entries).

Member: aconitate hydratase (EC 4.2.1.3); 2-methylisocitrate dehydratase (EC 4.2.1.99). Genes: acnB (BSEPE_1426, A0A0P0UT88)
  citrate = D-threo-isocitrate [RHEA:10336]
  (2S,3R)-3-hydroxybutane-1,2,3-tricarboxylate = 2-methyl-cis-aconitate + H2O [RHEA:17941]

Pathway: propanoate degradation (organic acid metabolism) in endosymbiont of Bathymodiolus septemdierum str. Myojin knoll.
